UDP-alpha-D-glucuronate biosynthesis in Xanthomonas hortorum pv. vitians

Class: Nucleotide-sugar biosynthesis. Proteins placed by automatic annotation (unreviewed entries).

Sub-pathway: UDP-alpha-D-glucuronate from UDP-alpha-D-glucose
Step 1 of 1: UDP-glucose 6-dehydrogenase (EC 1.1.1.22). Genes: tuaD (CFBP498_37180, A0A6V7ELH0)
  UDP-alpha-D-glucose + 2 NAD(+) + H2O = UDP-alpha-D-glucuronate + 2 NADH + 3 H(+) [RHEA:23596]
